One subsystem of ecModel_batch_curated (Yeast-Species-GEMs, ec_Dekkera_bruxellensis_GEM), a genome-scale metabolic model of Brettanomyces bruxellensis: 48 reactions and 20 genes.

reaction | equation | compartment | EC | gene rule | PMID
gamma-glutamylcysteine synthetase | ATP + L-cysteine + L-glutamate => ADP + H+ + L-gamma-glutamyl-L-cysteine + phosphate | cytoplasm | 6.3.2.2 | Dekkera_bruxellensis@Seq_1863 | -
glutathione synthetase (No1) | ATP + L-gamma-glutamyl-L-cysteine + L-glycine + 5.0505e-06 prot_A0A3F2XYA1 => ADP + glutathione + H+ + phosphate | cytoplasm | - | A0A3F2XYA1_DEKBR | -
g-glutamyltransferase | glutathione + L-alanine => L-cysteinylglycine + L-gamma-glutamyl-L-alanine | cytoplasm | 2.3.2.2, 3.4.19.13 | A0A3F2Y1S3_DEKBR | -
glutathione peridoxase | 2 glutathione + hydrogen peroxide => glutathione disulfide + 2 H2O | cytoplasm | 1.11.1.15, 1.11.1.9 | A0A3F2Y0N9_DEKBR or HYR1 | -
glutathione oxidoreductase | glutathione disulfide + H+ + NADPH => 2 glutathione + NADP(+) | cytoplasm | 1.8.1.7 | A0A3F2Y7S9_DEKBR and Dekkera_bruxellensis@Seq_4051 | -
glucose 6-phosphate dehydrogenase (No1) | D-glucose 6-phosphate + NADP(+) + 7.9365e-08 prot_A0A3F2Y2X8 => 6-O-phosphono-D-glucono-1,5-lactone + H+ + NADPH | cytoplasm | - | A0A3F2Y2X8_DEKBR | -
isocitrate dehydrogenase (NADP) (arm) | isocitrate + NADP(+) => pmet_r_0659 | cytoplasm | - | A0A3F2Y9Z0_DEKBR or A0A3F2Y1S0_DEKBR | -
isocitrate dehydrogenase (NADP) (No1) | pmet_r_0659 + 1.0893e-06 prot_A0A3F2Y9Z0 => 2-oxoglutarate + carbon dioxide + NADPH | cytoplasm | - | A0A3F2Y9Z0_DEKBR | -
isocitrate dehydrogenase (NADP) (No2) | pmet_r_0659 + 1.0893e-06 prot_A0A3F2Y1S0 => 2-oxoglutarate + carbon dioxide + NADPH | cytoplasm | - | A0A3F2Y1S0_DEKBR | -
phosphogluconate dehydrogenase (No1) | 6-phospho-D-gluconate + NADP(+) + 3.8052e-06 prot_A0A3F2Y549 => carbon dioxide + D-ribulose 5-phosphate + NADPH | cytoplasm | - | A0A3F2Y549_DEKBR | -
glutathione peridoxase (reversible) | glutathione disulfide + 2 H2O => 2 glutathione + hydrogen peroxide | cytoplasm | 1.11.1.15, 1.11.1.9 | A0A3F2Y0N9_DEKBR or HYR1 | -
glutathione oxidoreductase | glutathione disulfide + H+ + NADPH => 2 glutathione + NADP(+) | mitochondrion | 1.8.1.7 | A0A3F2XWZ6_DEKBR and Dekkera_bruxellensis@Seq_4051 | -
isocitrate dehydrogenase (arm) | isocitrate + NADP(+) => pmet_r_2131 | mitochondrion | - | A0A3F2Y9Z0_DEKBR or A0A3F2Y1S0_DEKBR | -
isocitrate dehydrogenase (No1) | 1.0893e-06 prot_A0A3F2Y9Z0 [cytoplasm] + pmet_r_2131 [mitochondrion] => 2-oxoglutarate [mitochondrion] + carbon dioxide [mitochondrion] + NADPH [mitochondrion] | several | - | A0A3F2Y9Z0_DEKBR | -
isocitrate dehydrogenase (No2) | 1.0893e-06 prot_A0A3F2Y1S0 [cytoplasm] + pmet_r_2131 [mitochondrion] => 2-oxoglutarate [mitochondrion] + carbon dioxide [mitochondrion] + NADPH [mitochondrion] | several | - | A0A3F2Y1S0_DEKBR | -
ornithine decarboxylase | H+ + ornithine => carbon dioxide + putrescine | cytoplasm | 4.1.1.17 | A0A3F2Y2J4_DEKBR | -
spermidine synthase | putrescine + S-adenosylmethioninamine => 5'-S-methyl-5'-thioadenosine + H+ + spermidine | cytoplasm | 2.5.1.16 | A0A3F2Y5Z0_DEKBR | -
spermine synthase | S-adenosylmethioninamine + spermidine => 5'-S-methyl-5'-thioadenosine + H+ + spermine | cytoplasm | 2.5.1.22 | A0A3F2Y4J4_DEKBR | -
isocitrate dehydrogenase (NADP+), peroxisomal (arm) | isocitrate + NADP(+) => pmet_r_0661 | peroxisome | - | A0A3F2Y9Z0_DEKBR or A0A3F2Y1S0_DEKBR | -
isocitrate dehydrogenase (NADP+), peroxisomal (No1) | 1.0893e-06 prot_A0A3F2Y9Z0 [cytoplasm] + pmet_r_0661 [peroxisome] => 2-oxoglutarate [peroxisome] + carbon dioxide [peroxisome] + NADPH [peroxisome] | several | - | A0A3F2Y9Z0_DEKBR | -
isocitrate dehydrogenase (NADP+), peroxisomal (No2) | 1.0893e-06 prot_A0A3F2Y1S0 [cytoplasm] + pmet_r_0661 [peroxisome] => 2-oxoglutarate [peroxisome] + carbon dioxide [peroxisome] + NADPH [peroxisome] | several | - | A0A3F2Y1S0_DEKBR | -
ribonucleotide reductase (arm) | ADP + TRX1 => pmet_r_0974 | cytoplasm | - | A0A3F2XX08_DEKBR or A0A3F2Y6Q5_DEKBR or A0A3F2Y8T2_DEKBR | -
ribonucleotide reductase (No1) | pmet_r_0974 + 2.1533e-05 prot_A0A3F2XX08 => dADP + H2O + TRX1 disulphide | cytoplasm | - | A0A3F2XX08_DEKBR | -
ribonucleotide reductase (No2) | pmet_r_0974 + 2.1533e-05 prot_A0A3F2Y6Q5 => dADP + H2O + TRX1 disulphide | cytoplasm | - | A0A3F2Y6Q5_DEKBR | -
ribonucleotide reductase (No3) | pmet_r_0974 + 2.1533e-05 prot_A0A3F2Y8T2 => dADP + H2O + TRX1 disulphide | cytoplasm | - | A0A3F2Y8T2_DEKBR | -
ribonucleotide reductase (arm) | ADP + TRX1 => pmet_r_0975 | nucleus | - | A0A3F2XX08_DEKBR or A0A3F2Y6Q5_DEKBR or A0A3F2Y8T2_DEKBR | -
ribonucleotide reductase (No1) | 2.1533e-05 prot_A0A3F2XX08 [cytoplasm] + pmet_r_0975 [nucleus] => dADP [nucleus] + H2O [nucleus] + TRX1 disulphide [nucleus] | several | - | A0A3F2XX08_DEKBR | -
ribonucleotide reductase (No2) | 2.1533e-05 prot_A0A3F2Y6Q5 [cytoplasm] + pmet_r_0975 [nucleus] => dADP [nucleus] + H2O [nucleus] + TRX1 disulphide [nucleus] | several | - | A0A3F2Y6Q5_DEKBR | -
ribonucleotide reductase (No3) | 2.1533e-05 prot_A0A3F2Y8T2 [cytoplasm] + pmet_r_0975 [nucleus] => dADP [nucleus] + H2O [nucleus] + TRX1 disulphide [nucleus] | several | - | A0A3F2Y8T2_DEKBR | -
ribonucleotide reductase (arm) | CDP + TRX1 => pmet_r_0976 | cytoplasm | - | A0A3F2XX08_DEKBR or A0A3F2Y6Q5_DEKBR or A0A3F2Y8T2_DEKBR | -
ribonucleotide reductase (No1) | 2.1533e-05 prot_A0A3F2XX08 + pmet_r_0976 => dCDP + H2O + TRX1 disulphide | cytoplasm | - | A0A3F2XX08_DEKBR | -
ribonucleotide reductase (No2) | 2.1533e-05 prot_A0A3F2Y6Q5 + pmet_r_0976 => dCDP + H2O + TRX1 disulphide | cytoplasm | - | A0A3F2Y6Q5_DEKBR | -
ribonucleotide reductase (No3) | 2.1533e-05 prot_A0A3F2Y8T2 + pmet_r_0976 => dCDP + H2O + TRX1 disulphide | cytoplasm | - | A0A3F2Y8T2_DEKBR | -
ribonucleotide reductase (arm) | CDP + TRX1 => pmet_r_0977 | nucleus | - | A0A3F2XX08_DEKBR or A0A3F2Y6Q5_DEKBR or A0A3F2Y8T2_DEKBR | -
ribonucleotide reductase (No1) | 2.1533e-05 prot_A0A3F2XX08 [cytoplasm] + pmet_r_0977 [nucleus] => dCDP [nucleus] + H2O [nucleus] + TRX1 disulphide [nucleus] | several | - | A0A3F2XX08_DEKBR | -
ribonucleotide reductase (No2) | 2.1533e-05 prot_A0A3F2Y6Q5 [cytoplasm] + pmet_r_0977 [nucleus] => dCDP [nucleus] + H2O [nucleus] + TRX1 disulphide [nucleus] | several | - | A0A3F2Y6Q5_DEKBR | -
ribonucleotide reductase (No3) | 2.1533e-05 prot_A0A3F2Y8T2 [cytoplasm] + pmet_r_0977 [nucleus] => dCDP [nucleus] + H2O [nucleus] + TRX1 disulphide [nucleus] | several | - | A0A3F2Y8T2_DEKBR | -
ribonucleotide reductase (arm) | GDP + TRX1 => pmet_r_0978 | cytoplasm | - | A0A3F2XX08_DEKBR or A0A3F2Y6Q5_DEKBR or A0A3F2Y8T2_DEKBR | -
ribonucleotide reductase (No1) | 2.1533e-05 prot_A0A3F2XX08 + pmet_r_0978 => dGDP + H2O + TRX1 disulphide | cytoplasm | - | A0A3F2XX08_DEKBR | -
ribonucleotide reductase (No2) | 2.1533e-05 prot_A0A3F2Y6Q5 + pmet_r_0978 => dGDP + H2O + TRX1 disulphide | cytoplasm | - | A0A3F2Y6Q5_DEKBR | -
ribonucleotide reductase (No3) | 2.1533e-05 prot_A0A3F2Y8T2 + pmet_r_0978 => dGDP + H2O + TRX1 disulphide | cytoplasm | - | A0A3F2Y8T2_DEKBR | -
ribonucleotide reductase (arm) | GDP + TRX1 => pmet_r_0979 | nucleus | - | A0A3F2XX08_DEKBR or A0A3F2Y6Q5_DEKBR or A0A3F2Y8T2_DEKBR | -
ribonucleotide reductase (No1) | 2.1533e-05 prot_A0A3F2XX08 [cytoplasm] + pmet_r_0979 [nucleus] => dGDP [nucleus] + H2O [nucleus] + TRX1 disulphide [nucleus] | several | - | A0A3F2XX08_DEKBR | -
ribonucleotide reductase (No2) | 2.1533e-05 prot_A0A3F2Y6Q5 [cytoplasm] + pmet_r_0979 [nucleus] => dGDP [nucleus] + H2O [nucleus] + TRX1 disulphide [nucleus] | several | - | A0A3F2Y6Q5_DEKBR | -
ribonucleotide reductase (No3) | 2.1533e-05 prot_A0A3F2Y8T2 [cytoplasm] + pmet_r_0979 [nucleus] => dGDP [nucleus] + H2O [nucleus] + TRX1 disulphide [nucleus] | several | - | A0A3F2Y8T2_DEKBR | -
thioredoxin reductase (NADPH) (arm) | H+ + NADPH + TRX1 disulphide => pmet_r_1039 | mitochondrion | - | (A0A3F2Y1W1_DEKBR and A0A3F2Y6J9_DEKBR) or (A0A3F2Y1W1_DEKBR and Dekkera_bruxellensis@Seq_4051) | -
thioredoxin reductase (NADPH) (No1) | 8.3417e-06 prot_A0A3F2Y6J9 [cytoplasm] + pmet_r_1039 [mitochondrion] + 8.3417e-06 prot_A0A3F2Y1W1 [cytoplasm] => NADP(+) [mitochondrion] + TRX1 [mitochondrion] | several | - | A0A3F2Y1W1_DEKBR and A0A3F2Y6J9_DEKBR | -
thioredoxin reductase (NADPH) (No2) | pmet_r_1039 [mitochondrion] + 8.3417e-06 prot_A0A3F2Y1W1 [cytoplasm] => NADP(+) [mitochondrion] + TRX1 [mitochondrion] | several | - | A0A3F2Y1W1_DEKBR | -

Genes: A0A3F2Y1S3_DEKBR, Dekkera_bruxellensis@Seq_1863, A0A3F2Y7S9_DEKBR, Dekkera_bruxellensis@Seq_4051, A0A3F2XWZ6_DEKBR, A0A3F2Y0N9_DEKBR, HYR1, A0A3F2Y2J4_DEKBR, A0A3F2Y5Z0_DEKBR, A0A3F2Y4J4_DEKBR, A0A3F2Y2X8_DEKBR, A0A3F2XYA1_DEKBR, A0A3F2Y9Z0_DEKBR, A0A3F2Y1S0_DEKBR, A0A3F2Y549_DEKBR, A0A3F2XX08_DEKBR, A0A3F2Y6Q5_DEKBR, A0A3F2Y8T2_DEKBR, A0A3F2Y1W1_DEKBR, A0A3F2Y6J9_DEKBR

Subsystem: Glutathione metabolism